Organism: Microvirga mediterraneensis. Proteins placed by automatic annotation (unreviewed entries).

Sub-pathway: L-histidine from 5-phospho-alpha-D-ribose 1-diphosphate
Step 1 of 9: ATP phosphoribosyltransferase (EC 2.4.2.17). Genes: hisG (H0S73_08605, A0A838BMJ9)
  1-(5-phospho-beta-D-ribosyl)-ATP + diphosphate = 5-phospho-alpha-D-ribose 1-diphosphate + ATP [RHEA:18473]
Step 2 of 9: phosphoribosyl-ATP diphosphatase (EC 3.6.1.31). Genes: hisE (H0S73_03355, A0A838BHY7)
  1-(5-phospho-beta-D-ribosyl)-ATP + H2O = 1-(5-phospho-beta-D-ribosyl)-5'-AMP + diphosphate + H(+) [RHEA:22828]
Step 3 of 9: phosphoribosyl-AMP cyclohydrolase (EC 3.5.4.19); phosphoribosyl-ATP diphosphatase (EC 3.6.1.31). Genes: hisI (H0S73_17520, A0A838BSE9)
  1-(5-phospho-beta-D-ribosyl)-5'-AMP + H2O = 1-(5-phospho-beta-D-ribosyl)-5-[(5-phospho-beta-D-ribosylamino)methylideneamino]imidazole-4-carboxamide [RHEA:20049]
  1-(5-phospho-beta-D-ribosyl)-ATP + H2O = 1-(5-phospho-beta-D-ribosyl)-5'-AMP + diphosphate + H(+) [RHEA:22828]
Step 4 of 9: 1-(5-phosphoribosyl)-5-[(5-phosphoribosylamino)methylideneamino]imidazole-4-carboxamide isomerase (EC 5.3.1.16). Genes: hisA (H0S73_03370, A0A838BI02)
  1-(5-phospho-beta-D-ribosyl)-5-[(5-phospho-beta-D-ribosylamino)methylideneamino]imidazole-4-carboxamide = 5-[(5-phospho-1-deoxy-D-ribulos-1-ylimino)methylamino]-1-(5-phospho-beta-D-ribosyl)imidazole-4-carboxamide [RHEA:15469]
Step 5 of 9: imidazole glycerol-phosphate synthase (EC 4.3.2.10). Genes: hisF (H0S73_03365, A0A838BKZ0)
  5-[(5-phospho-1-deoxy-D-ribulos-1-ylimino)methylamino]-1-(5-phospho-beta-D-ribosyl)imidazole-4-carboxamide + L-glutamine = D-erythro-1-(imidazol-4-yl)glycerol 3-phosphate + 5-amino-1-(5-phospho-beta-D-ribosyl)imidazole-4-carboxamide + L-glutamate + H(+) [RHEA:24793]
Step 5 of 9: imidazole glycerol-phosphate synthase (EC 4.3.2.10); glutaminase (EC 3.5.1.2). Genes: hisH (H0S73_03375, A0A838BI01)
  5-[(5-phospho-1-deoxy-D-ribulos-1-ylimino)methylamino]-1-(5-phospho-beta-D-ribosyl)imidazole-4-carboxamide + L-glutamine = D-erythro-1-(imidazol-4-yl)glycerol 3-phosphate + 5-amino-1-(5-phospho-beta-D-ribosyl)imidazole-4-carboxamide + L-glutamate + H(+) [RHEA:24793]
  L-glutamine + H2O = L-glutamate + NH4(+) [RHEA:15889]
Step 6 of 9: imidazoleglycerol-phosphate dehydratase (EC 4.2.1.19). Genes: hisB (H0S73_03385, A0A838BI20)
  D-erythro-1-(imidazol-4-yl)glycerol 3-phosphate = 3-(imidazol-4-yl)-2-oxopropyl phosphate + H2O [RHEA:11040]
Step 7 of 9: histidinol-phosphate transaminase (EC 2.6.1.9). Genes: hisC (H0S73_01930, A0A838BH61)
  L-histidinol phosphate + 2-oxoglutarate = 3-(imidazol-4-yl)-2-oxopropyl phosphate + L-glutamate [RHEA:23744]
Step 9 of 9: histidinol dehydrogenase (EC 1.1.1.23). Genes: hisD (H0S73_08205, A0A838BLY1)
  L-histidinol + 2 NAD(+) + H2O = L-histidine + 2 NADH + 3 H(+) [RHEA:20641]

Pathway: L-histidine biosynthesis (amino-acid biosynthesis) in Microvirga mediterraneensis.
